# Cell cycle organisation > organellar DNA replication > genome stability maintenance > RecA-activity modulator (RecX)

Organism: Oryza sativa Kitaake
Source: MapMan bin assignment (PLAZA 5.0)

Genes assigned to this bin (1):
- OsKitaake04g301400

Identifier: 13.5.8.3
Parent bin: Cell cycle organisation > organellar DNA replication > genome stability maintenance
